Organism: Aegilops tauschii

Inferred computationally, by protein orthology, from the curated rice pathway; names of forms and residue numbers follow that pathway's proteins.

Steps in order:

Step 1. 9-cis-epoxycarotenoid dioxygenase
Reaction: 9'-cis-neoxanthin [plastid] + O2 [plastid] → C25-allenic-apo-aldehyde [plastid] + xanthoxin [cytosol]
Catalyst: 9-cis-epoxycarotenoid dioxygenase [plastid], 9-cis-epoxycarotenoid dioxygenase activity (EC 1.13.11.51)
Where:
  C25-allenic-apo-aldehyde = (3S,5R,6R)-3,5-dihydroxy-6,7-didehydro-5,6-dihydro-12'-apo-beta-caroten-12'-al
  xanthoxin = 2-cis,4-trans-xanthoxin
  9-cis-epoxycarotenoid dioxygenase = any of LOC109751445, LOC109770448, LOC109742916
Leads to: step 2

Step 2. Xanthoxin dehydrogenase
Reaction: NAD+ + xanthoxin → H+ + NADH + abscisic aldehyde
Compartment: cytosol
Catalyst: AET5Gv21079700, oxidoreductase activity (EC 1)
Leads to: step 3

Step 3. Abscisic-aldehyde oxidase
Reaction: H2O + O2 + abscisic aldehyde → ABA + H2O2
Compartment: cytosol
Catalyst: abscisic aldehyde oxidase, aldehyde oxidase activity (EC 1.2.3.1)
Where:
  ABA = (+)-abscisate
  abscisic aldehyde oxidase = any of LOC109765340, LOC109785191

Members (6): AET5Gv21079700, LOC109742916, LOC109751445, LOC109765340, LOC109770448, LOC109785191

These steps make up the pathway: Abscisic acid biosynthesis
Plant Reactome R-ATA-1119374; GO: abscisic acid biosynthetic process (GO:0009688)

Parent pathway: ABA biosynthesis and mediated signaling; Abscisic acid homeostasis